Organism: Oryza sativa Japonica Group
Source: MapMan bin assignment (MapMan store resource 541)

Genes assigned to this bin (1):
- SNAT1 (serotonin N-acetyltransferase 1, chloroplastic-like)

MapMan bin: Photosynthesis > photophosphorylation > photosystem II > photosynthetic acclimation > regulatory acetylation > lysine acetyltransferase (NSI)
Identifier: 1.1.1.5.2.1
Parent bin: Photosynthesis > photophosphorylation > photosystem II > photosynthetic acclimation > regulatory acetylation
